One subsystem of 488730.15 (emmamglass/ProbioticsAndWomensHealth), a genome-scale metabolic model of Burkholderia arboris: 32 reactions and 78 genes.
The model file names no subsystems; reactions are grouped by the subsystem or pathway that their identifiers have in BiGG, VMH, KEGG or MetaCyc, so a group may be only a fragment of its pathway.
Identifiers like rhy:RD110_24780 are KEGG genes, often of other species, which seem to stand in for this genome's matching genes.

1. 4-Carboxymuconolactone carboxy-lyase, EC 4.1.1.44
   4-Carboxymuconolactone + H+ => 3-oxoadipate-enol-lactone + CO2  (cytosol)
   Genes: rhy:RD110_24780 or frt:F7308_0288 or bcj:BCAM1213 or rsc:RCFBP_11121 or bur:Bcep18194_A5144 or bcon:NL30_22390 or bstl:BBJ41_25700 or aqs:DKK66_16220 or amq:AMETH_1373 or bcm:Bcenmc03_4473

2. 4-Carboxymethylbut-3-en-4-olide enol-lactonohydrolase, EC 3.1.1.24
   3-oxoadipate-enol-lactone + H2O <=> 3-Oxoadipate + H+  (cytosol)
   Genes: nax:HC341_11665 or rgu:A4W93_05460 or ssyi:EKG83_20745 or sil:SPOA0434 or samb:SAM23877_2856 or hje:HacjB3_11895 or bur:Bcep18194_B1451 or bsem:WJ12_20870 or sru:SRU_2682 or kyr:CVV65_03130 or kbs:EPA93_46885 or micc:AUP74_02287 or ccup:BKK81_12315

3. 3-oxoadipate:NADP+ oxidoreductase, EC 1.3.1.32
   NADP + 3-Oxoadipate <=> NADPH + H+ + Maleylacetate  (cytosol)
   Genes: bur:Bcep18194_A4484 or bpyr:ABD05_19350

4. 3-oxoadipate:NAD+ oxidoreductase, EC 1.3.1.32
   3-Oxoadipate + NAD <=> Maleylacetate + NADH + H+  (cytosol)
   Genes: bur:Bcep18194_A4484 or bpyr:ABD05_19350

5. Succinyl-CoA:3-oxoadipate CoA-transferase, EC 2.8.3.6
   Succinyl-CoA + 3-Oxoadipate <=> Succinate + 3-Oxoadipyl-CoA  (cytosol)
   Genes: bcon:NL30_25185 or bur:Bcep18194_B3129

6. 2-Carboxy-2,5-dihydro-5-oxofuran-2-acetate lyase (decyclizing), EC 5.5.1.2
   4-Carboxymuconolactone => 3-Carboxy-cis,cis-muconate + H+  (cytosol)
   Genes: cup:BKK80_21435 or bpyr:ABD05_21105

7. Benzene-1,2,4-triol:oxygen 1,2-oxidoreductase (decyclizing), EC 1.13.11.37
   O2 + Hydroxyquinol => 3-Hydroxy-cis,cis-muconate + 2 H+  (cytosol)
   Genes: bstl:BBJ41_05385

8. 2-Pyrone-4,6-dicarboxylate lactonohydrolase, EC 3.1.1.57
   2-Pyrone-4,6-dicarboxylate + H2O <=> 4-Carboxy-2-hydroxyhexa-2,4-dienedioate + H+  (cytosol)
   Genes: bfz:BAU07_07810

9. pimeloyl-CoA:NAD+ oxidoreductase, EC 1.3.1.62
   Pimeloyl-CoA + NAD <=> 6-Carboxyhex-2-enoyl-CoA + NADH + H+  (cytosol)
   Genes: rme:Rmet_5530

10. 3-hydroxypimeloyl-CoA:NAD+ oxidoreductase, EC 1.1.1.259
   3-Hydroxypimelyl-CoA + NAD <=> 3-Ketopimelyl-CoA + NADH + H+  (cytosol)
   Genes: bcep:APZ15_01460 or bur:Bcep18194_A6047 or cbw:RR42_s3042 or bstl:BBJ41_02420 or bsem:WJ12_14465 or frx:F7310_02765

11. dicarboxylate 3oxoacyl-coa thiolase (c7:0), EC 2.3.1.-
   CoA + 3-Ketopimelyl-CoA <=> Glutaryl-CoA + Acetyl-CoA  (cytosol)
   Genes: bur:Bcep18194_A6046 or bur:Bcep18194_B0263 or hyr:BSY239_2778 or bcep:APZ15_06265

12. (S)-3-Hydroxybutanoyl-CoA:NADP+ oxidoreductase, EC 1.1.1.157
   NADPH + H+ + Acetoacetyl-CoA <=> NADP + (S)-3-Hydroxybutyryl-CoA  (cytosol)
   Genes: bced:DM42_4434 or bcj:BCAS0607 or bceo:I35_5582

13. 2,3-Dihydroxybenzoate carboxy-lyase, EC 4.1.1.46
   2,3-Dihydroxybenzoate + H+ => CO2 + Catechol  (cytosol)
   Genes: caba:SBC2_53560

14. Catechol:oxygen 1,2-oxidoreductase(decyclizing), EC 1.13.11.1
   Catechol + O2 => cis,cis-Muconate + 2 H+  (cytosol)
   Genes: bcon:NL30_21780 or bur:Bcep18194_C7045

15. 2,5-Dihydro-5-oxofuran-2-acetate lyase (decyclizing), EC 5.5.1.1
   H+ + cis,cis-Muconate <=> (+)-Muconolactone  (cytosol)
   Genes: bur:Bcep18194_C7044 or bur:Bcep18194_B2328 or bvy:NCTC9239_03015

16. (S)-5-oxo-2,5-dihydrofuran-2-acetate delta3-delat2-isomerase, EC 5.3.3.4
   (+)-Muconolactone => 3-oxoadipate-enol-lactone  (cytosol)
   Genes: bsem:WJ12_24020

17. Catechol:oxygen 2,3-oxidoreductase(decyclizing), EC 1.13.11.2
   O2 + Catechol => 2-Hydroxymuconic semialdehyde + H+  (cytosol)
   Genes: nno:NONO_c44050

18. 2-Hydroxymuconate-Semialdehyde Formylhydrolase, EC 3.7.1.9
   2-Hydroxymuconic semialdehyde + H2O => Formate + H+ + Oxopent-4-enoate  (cytosol)
   Genes: gez:FE251_04640 or psee:FRP1_12950 or ica:Intca_1090 or pat:Patl_0074

19. 2-Hydroxymuconate semialdehyde:NAD+ 6-oxidoreductase, EC 1.2.1.32, 1.2.1.85
   H2O + NAD + 2-Hydroxymuconic semialdehyde <=> 2-Hydroxymuconate + NADH + 2 H+  (cytosol)
   Genes: bur:Bcep18194_C7647

20. 4-oxalocrotonate tautomerase, EC 5.3.2.-, 5.3.2.6
   2-Hydroxymuconate <=> 4-Oxalocrotonate  (cytosol)
   Genes: bstg:WT74_23620 or bstl:BBJ41_30865 or bur:Bcep18194_B1138 or bcep:APZ15_20000

21. 4-Oxalocrotonate carboxy-lyase, EC 4.1.1.77
   4-Oxalocrotonate + H+ => CO2 + Oxopent-4-enoate  (cytosol)
   Genes: bur:Bcep18194_C7643

22. rxn03864, EC 1.1.1.-
   2-Hydroxycyclohexane-1-carboxyl-CoA + NAD => 2-Oxocyclohexane-1-carbonyl-CoA + NADH + H+  (cytosol)
   Genes: bstl:BBJ41_37840 or vin:AKJ08_2639 or msal:DSM43276_01244

23. 2,3-Dihydroxybenzoate:oxygen 3,4-oxidoreductase (decyclizing), EC 1.13.11.14
   O2 + 2,3-Dihydroxybenzoate => 3-Carboxy-2-hydroxymuconate semialdehyde + H+  (cytosol)
   Genes: cza:CYCME_0541

24. benzoate 1,2-dioxygenase, EC 1.14.12.10
   NADH + O2 + H+ + Benzoate => cis-1,2-dihydroxybenzoate + NAD  (cytosol)
   Genes: bur:Bcep18194_C7046 or bcep:APZ15_36350 or afq:AFA_00300 or rhod:AOT96_33400 or bcon:NL30_37460

25. (1R,6S)-1,6-Dihydroxycyclohexa-2,4-Diene-1-Carboxylate:Nad+ Oxidoreductase (Decarboxylating), EC 1.3.1.25
   cis-1,2-dihydroxybenzoate + NAD => NADH + CO2 + Catechol  (cytosol)
   Genes: bcep:APZ15_36345

26. rxn03898, EC 1.14.12.10
   NADPH + O2 + H+ + Benzoate => NADP + cis-1,2-dihydroxybenzoate  (cytosol)
   Genes: bur:Bcep18194_C7046 or bcep:APZ15_36350 or afq:AFA_00300 or rhod:AOT96_33400 or bcon:NL30_37460

27. 2,3-dihydroxybenzenesulfonate 2,3-dioxygenase, EC 1.13.11.2
   3-Sulfocatechol + H2O + O2 => 2 H+ + Sulfite + 2-Hydroxymuconate  (cytosol)
   Genes: nno:NONO_c44050

28. 4-Hydroxy-4-Methyl-2-Oxoglutarate Pyruvate-Lyase (Pyruvate-Forming), EC 4.1.3.17
   Parapyruvate <=> 2 Pyruvate  (cytosol)
   Genes: stre:GZL_00903

29. 4-Carboxy-4-Hydroxy-2-Oxoadipate Oxaloacetate-Lyase (Pyruvate-Forming), EC 4.1.3.17
   4-Carboxy-4-hydroxy-2-oxoadipate <=> Pyruvate + Oxaloacetate  (cytosol)
   Genes: stre:GZL_00903

30. 3-hydroxybenzoate,NADH:oxygen oxidoreductase (6-hydroxylating), EC 1.14.13.24
   NADH + O2 + H+ + 3-Hydroxybenzoate => H2O + NAD + Gentisate  (cytosol)
   Genes: bced:DM42_3818

31. 4-Hydroxybenzoate,Nadph:Oxygen Oxidoreductase (3-Hydroxylating), EC 1.14.13.2, 1.14.13.33
   NADPH + O2 + H+ + 4-Hydroxybenzoate => H2O + NADP + Protocatechuate  (cytosol)
   Genes: bsem:WJ12_20850

32. Protocatechuate:oxygen 3,4-oxidoreductase (decyclizing), EC 1.13.11.3
   O2 + Protocatechuate => 3-Carboxy-cis,cis-muconate + 2 H+  (cytosol)
   Genes: bur:Bcep18194_B1860 or bcj:BCAM1300

Genes: rhy:RD110_24780, frt:F7308_0288, bcj:BCAM1213, rsc:RCFBP_11121, bur:Bcep18194_A5144, bcon:NL30_22390, bstl:BBJ41_25700, aqs:DKK66_16220, amq:AMETH_1373, bcm:Bcenmc03_4473, nax:HC341_11665, rgu:A4W93_05460, ssyi:EKG83_20745, sil:SPOA0434, samb:SAM23877_2856, hje:HacjB3_11895, bur:Bcep18194_B1451, bsem:WJ12_20870, sru:SRU_2682, kyr:CVV65_03130, kbs:EPA93_46885, micc:AUP74_02287, ccup:BKK81_12315, cup:BKK80_21435, bpyr:ABD05_21105, bstl:BBJ41_05385, bfz:BAU07_07810, bstg:WT74_23620, bstl:BBJ41_30865, bur:Bcep18194_B1138, bcep:APZ15_20000, bcon:NL30_21780, bur:Bcep18194_C7045, gez:FE251_04640, psee:FRP1_12950, ica:Intca_1090, pat:Patl_0074, bur:Bcep18194_C7643, rme:Rmet_5530, bcep:APZ15_01460, bur:Bcep18194_A6047, cbw:RR42_s3042, bstl:BBJ41_02420, bsem:WJ12_14465, frx:F7310_02765, bced:DM42_4434, bcj:BCAS0607, bceo:I35_5582, bur:Bcep18194_A6046, bur:Bcep18194_B0263, hyr:BSY239_2778, bcep:APZ15_06265, bur:Bcep18194_A4484, bpyr:ABD05_19350, caba:SBC2_53560, bur:Bcep18194_B1860, bcj:BCAM1300, bur:Bcep18194_C7044, bur:Bcep18194_B2328, bvy:NCTC9239_03015, bsem:WJ12_24020, bcon:NL30_25185, bur:Bcep18194_B3129, bstl:BBJ41_37840, vin:AKJ08_2639, msal:DSM43276_01244, bur:Bcep18194_C7647, cza:CYCME_0541, bur:Bcep18194_C7046, bcep:APZ15_36350, afq:AFA_00300, rhod:AOT96_33400, bcon:NL30_37460, nno:NONO_c44050, stre:GZL_00903, bced:DM42_3818, bcep:APZ15_36345, bsem:WJ12_20850

Subsystem: Benzoate degradation